# Amino acid metabolism > biosynthesis > shikimate family > phenylalanine and tyrosine > Tyr-sensitive arogenate dehydrogenase (ADH)

Organism: Galdieria sulphuraria
Source: MapMan bin assignment (Mercator4 X4, Ensembl Plants 39)

Genes assigned to this bin (1):
- Gasu_01630 (prephenate dehydrogenase family protein)

Identifier: 4.1.5.2.4
Parent bin: Amino acid metabolism > biosynthesis > shikimate family > phenylalanine and tyrosine
